Organism: Linum usitatissimum
Source: PlantRegMap (part 5 of 5)
Method: promoter scan with the factor's binding motif, no further support

Genes with the motif in their promoter, continued:
Lus10035346.g Lus10035348.g Lus10035353.g Lus10035361.g Lus10035365.g Lus10035373.g Lus10035374.g Lus10035377.g Lus10035383.g Lus10035386.g Lus10035387.g Lus10035392.g Lus10035394.g Lus10035403.g Lus10035407.g Lus10035410.g Lus10035413.g Lus10035417.g Lus10035436.g Lus10035440.g Lus10035441.g Lus10035446.g Lus10035447.g Lus10035453.g Lus10035478.g
Lus10035482.g Lus10035483.g Lus10035484.g Lus10035494.g Lus10035497.g Lus10035498.g Lus10035499.g Lus10035514.g Lus10035518.g Lus10035519.g Lus10035520.g Lus10035526.g Lus10035527.g Lus10035532.g Lus10035539.g Lus10035540.g Lus10035546.g Lus10035557.g Lus10035570.g Lus10035571.g Lus10035573.g Lus10035579.g Lus10035580.g Lus10035581.g Lus10035582.g
Lus10035588.g Lus10035589.g Lus10035590.g Lus10035592.g Lus10035595.g Lus10035596.g Lus10035597.g Lus10035600.g Lus10035607.g Lus10035608.g Lus10035611.g Lus10035612.g Lus10035614.g Lus10035616.g Lus10035633.g Lus10035634.g Lus10035635.g Lus10035640.g Lus10035645.g Lus10035646.g Lus10035650.g Lus10035653.g Lus10035656.g Lus10035657.g Lus10035659.g
Lus10035662.g Lus10035671.g Lus10035678.g Lus10035679.g Lus10035681.g Lus10035685.g Lus10035687.g Lus10035688.g Lus10035690.g Lus10035692.g Lus10035713.g Lus10035717.g Lus10035733.g Lus10035734.g Lus10035736.g Lus10035737.g Lus10035749.g Lus10035750.g Lus10035751.g Lus10035756.g Lus10035758.g Lus10035760.g Lus10035764.g Lus10035766.g Lus10035768.g
Lus10035769.g Lus10035772.g Lus10035775.g Lus10035778.g Lus10035784.g Lus10035787.g Lus10035790.g Lus10035803.g Lus10035805.g Lus10035819.g Lus10035821.g Lus10035822.g Lus10035824.g Lus10035826.g Lus10035827.g Lus10035829.g Lus10035834.g Lus10035836.g Lus10035838.g Lus10035839.g Lus10035842.g Lus10035845.g Lus10035848.g Lus10035853.g Lus10035856.g
Lus10035860.g Lus10035862.g Lus10035866.g Lus10035870.g Lus10035872.g Lus10035875.g Lus10035877.g Lus10035879.g Lus10035880.g Lus10035884.g Lus10035889.g Lus10035890.g Lus10035896.g Lus10035897.g Lus10035898.g Lus10035901.g Lus10035908.g Lus10035909.g Lus10035910.g Lus10035915.g Lus10035916.g Lus10035919.g Lus10035922.g Lus10035924.g Lus10035925.g
Lus10035927.g Lus10035929.g Lus10035937.g Lus10035942.g Lus10035949.g Lus10035953.g Lus10035954.g Lus10035955.g Lus10035956.g Lus10035959.g Lus10035962.g Lus10035963.g Lus10035964.g Lus10035966.g Lus10035968.g Lus10035971.g Lus10035980.g Lus10035984.g Lus10035985.g Lus10035987.g Lus10035988.g Lus10035990.g Lus10035992.g Lus10036012.g Lus10036018.g
Lus10036019.g Lus10036025.g Lus10036032.g Lus10036040.g Lus10036044.g Lus10036050.g Lus10036057.g Lus10036067.g Lus10036068.g Lus10036072.g Lus10036073.g Lus10036080.g Lus10036085.g Lus10036086.g Lus10036089.g Lus10036092.g Lus10036097.g Lus10036103.g Lus10036109.g Lus10036114.g Lus10036115.g Lus10036118.g Lus10036119.g Lus10036123.g Lus10036126.g
Lus10036127.g Lus10036133.g Lus10036135.g Lus10036137.g Lus10036141.g Lus10036145.g Lus10036154.g Lus10036155.g Lus10036156.g Lus10036176.g Lus10036187.g Lus10036189.g Lus10036196.g Lus10036198.g Lus10036200.g Lus10036203.g Lus10036207.g Lus10036219.g Lus10036221.g Lus10036226.g Lus10036228.g Lus10036229.g Lus10036234.g Lus10036235.g Lus10036236.g
Lus10036240.g Lus10036242.g Lus10036247.g Lus10036251.g Lus10036257.g Lus10036263.g Lus10036266.g Lus10036268.g Lus10036271.g Lus10036277.g Lus10036278.g Lus10036280.g Lus10036283.g Lus10036286.g Lus10036288.g Lus10036289.g Lus10036291.g Lus10036297.g Lus10036299.g Lus10036303.g Lus10036306.g Lus10036308.g Lus10036311.g Lus10036321.g Lus10036325.g
Lus10036327.g Lus10036328.g Lus10036330.g Lus10036331.g Lus10036333.g Lus10036335.g Lus10036338.g Lus10036339.g Lus10036340.g Lus10036343.g Lus10036344.g Lus10036347.g Lus10036351.g Lus10036352.g Lus10036362.g Lus10036372.g Lus10036374.g Lus10036384.g Lus10036385.g Lus10036388.g Lus10036399.g Lus10036404.g Lus10036409.g Lus10036411.g Lus10036414.g
Lus10036415.g Lus10036416.g Lus10036423.g Lus10036424.g Lus10036426.g Lus10036429.g Lus10036444.g Lus10036456.g Lus10036467.g Lus10036468.g Lus10036470.g Lus10036479.g Lus10036484.g Lus10036485.g Lus10036496.g Lus10036499.g Lus10036501.g Lus10036503.g Lus10036513.g Lus10036515.g Lus10036519.g Lus10036520.g Lus10036522.g Lus10036526.g Lus10036528.g
Lus10036533.g Lus10036534.g Lus10036539.g Lus10036544.g Lus10036559.g Lus10036560.g Lus10036562.g Lus10036564.g Lus10036567.g Lus10036568.g Lus10036575.g Lus10036579.g Lus10036583.g Lus10036584.g Lus10036589.g Lus10036590.g Lus10036591.g Lus10036593.g Lus10036594.g Lus10036602.g Lus10036604.g Lus10036605.g Lus10036606.g Lus10036609.g Lus10036612.g
Lus10036617.g Lus10036618.g Lus10036621.g Lus10036622.g Lus10036625.g Lus10036628.g Lus10036632.g Lus10036636.g Lus10036639.g Lus10036646.g Lus10036647.g Lus10036650.g Lus10036651.g Lus10036660.g Lus10036667.g Lus10036672.g Lus10036673.g Lus10036676.g Lus10036693.g Lus10036694.g Lus10036699.g Lus10036703.g Lus10036716.g Lus10036717.g Lus10036725.g
Lus10036726.g Lus10036727.g Lus10036728.g Lus10036730.g Lus10036732.g Lus10036739.g Lus10036741.g Lus10036746.g Lus10036749.g Lus10036754.g Lus10036758.g Lus10036761.g Lus10036763.g Lus10036764.g Lus10036766.g Lus10036767.g Lus10036768.g Lus10036772.g Lus10036779.g Lus10036785.g Lus10036794.g Lus10036798.g Lus10036810.g Lus10036827.g Lus10036831.g
Lus10036843.g Lus10036851.g Lus10036852.g Lus10036854.g Lus10036857.g Lus10036863.g Lus10036874.g Lus10036877.g Lus10036879.g Lus10036885.g Lus10036889.g Lus10036891.g Lus10036896.g Lus10036898.g Lus10036899.g Lus10036914.g Lus10036919.g Lus10036921.g Lus10036926.g Lus10036937.g Lus10036940.g Lus10036941.g Lus10036945.g Lus10036946.g Lus10036953.g
Lus10036960.g Lus10036965.g Lus10036973.g Lus10036977.g Lus10036978.g Lus10036987.g Lus10036997.g Lus10036998.g Lus10037021.g Lus10037040.g Lus10037045.g Lus10037046.g Lus10037048.g Lus10037049.g Lus10037056.g Lus10037057.g Lus10037060.g Lus10037065.g Lus10037074.g Lus10037084.g Lus10037086.g Lus10037094.g Lus10037095.g Lus10037098.g Lus10037118.g
Lus10037133.g Lus10037134.g Lus10037136.g Lus10037144.g Lus10037145.g Lus10037147.g Lus10037157.g Lus10037164.g Lus10037167.g Lus10037169.g Lus10037172.g Lus10037176.g Lus10037177.g Lus10037178.g Lus10037183.g Lus10037195.g Lus10037198.g Lus10037201.g Lus10037205.g Lus10037206.g Lus10037211.g Lus10037212.g Lus10037215.g Lus10037217.g Lus10037218.g
Lus10037223.g Lus10037224.g Lus10037230.g Lus10037235.g Lus10037239.g Lus10037242.g Lus10037247.g Lus10037260.g Lus10037267.g Lus10037268.g Lus10037271.g Lus10037276.g Lus10037279.g Lus10037283.g Lus10037290.g Lus10037295.g Lus10037299.g Lus10037304.g Lus10037309.g Lus10037315.g Lus10037318.g Lus10037321.g Lus10037328.g Lus10037330.g Lus10037331.g
Lus10037332.g Lus10037336.g Lus10037338.g Lus10037339.g Lus10037344.g Lus10037345.g Lus10037350.g Lus10037354.g Lus10037358.g Lus10037361.g Lus10037368.g Lus10037375.g Lus10037378.g Lus10037380.g Lus10037381.g Lus10037388.g Lus10037398.g Lus10037404.g Lus10037412.g Lus10037413.g Lus10037420.g Lus10037423.g Lus10037424.g Lus10037426.g Lus10037434.g
Lus10037438.g Lus10037448.g Lus10037450.g Lus10037454.g Lus10037455.g Lus10037466.g Lus10037475.g Lus10037478.g Lus10037480.g Lus10037481.g Lus10037487.g Lus10037493.g Lus10037496.g Lus10037501.g Lus10037511.g Lus10037512.g Lus10037522.g Lus10037523.g Lus10037524.g Lus10037525.g Lus10037526.g Lus10037533.g Lus10037534.g Lus10037535.g Lus10037537.g
Lus10037544.g Lus10037546.g Lus10037551.g Lus10037553.g Lus10037558.g Lus10037561.g Lus10037562.g Lus10037563.g Lus10037572.g Lus10037574.g Lus10037583.g Lus10037586.g Lus10037587.g Lus10037589.g Lus10037594.g Lus10037596.g Lus10037599.g Lus10037604.g Lus10037605.g Lus10037614.g Lus10037621.g Lus10037645.g Lus10037649.g Lus10037653.g Lus10037658.g
Lus10037663.g Lus10037670.g Lus10037672.g Lus10037673.g Lus10037674.g Lus10037683.g Lus10037687.g Lus10037690.g Lus10037694.g Lus10037702.g Lus10037705.g Lus10037710.g Lus10037713.g Lus10037714.g Lus10037716.g Lus10037717.g Lus10037719.g Lus10037722.g Lus10037728.g Lus10037736.g Lus10037741.g Lus10037747.g Lus10037750.g Lus10037759.g Lus10037760.g
Lus10037763.g Lus10037768.g Lus10037771.g Lus10037772.g Lus10037778.g Lus10037779.g Lus10037783.g Lus10037785.g Lus10037787.g Lus10037788.g Lus10037790.g Lus10037792.g Lus10037793.g Lus10037804.g Lus10037805.g Lus10037816.g Lus10037818.g Lus10037819.g Lus10037820.g Lus10037829.g Lus10037831.g Lus10037833.g Lus10037838.g Lus10037840.g Lus10037845.g
Lus10037849.g Lus10037850.g Lus10037851.g Lus10037853.g Lus10037858.g Lus10037863.g Lus10037869.g Lus10037871.g Lus10037891.g Lus10037892.g Lus10037895.g Lus10037896.g Lus10037901.g Lus10037902.g Lus10037907.g Lus10037910.g Lus10037913.g Lus10037920.g Lus10037921.g Lus10037924.g Lus10037927.g Lus10037938.g Lus10037939.g Lus10037943.g Lus10037944.g
Lus10037945.g Lus10037946.g Lus10037959.g Lus10037965.g Lus10037970.g Lus10037978.g Lus10037989.g Lus10037993.g Lus10037994.g Lus10038004.g Lus10038007.g Lus10038011.g Lus10038015.g Lus10038023.g Lus10038025.g Lus10038027.g Lus10038028.g Lus10038029.g Lus10038030.g Lus10038033.g Lus10038034.g Lus10038038.g Lus10038040.g Lus10038048.g Lus10038049.g
Lus10038066.g Lus10038071.g Lus10038072.g Lus10038075.g Lus10038076.g Lus10038082.g Lus10038084.g Lus10038087.g Lus10038088.g Lus10038091.g Lus10038092.g Lus10038093.g Lus10038094.g Lus10038100.g Lus10038101.g Lus10038110.g Lus10038117.g Lus10038119.g Lus10038135.g Lus10038136.g Lus10038137.g Lus10038138.g Lus10038142.g Lus10038147.g Lus10038148.g
Lus10038149.g Lus10038157.g Lus10038162.g Lus10038168.g Lus10038183.g Lus10038185.g Lus10038188.g Lus10038189.g Lus10038194.g Lus10038208.g Lus10038211.g Lus10038214.g Lus10038215.g Lus10038217.g Lus10038220.g Lus10038221.g Lus10038223.g Lus10038224.g Lus10038228.g Lus10038235.g Lus10038237.g Lus10038244.g Lus10038249.g Lus10038254.g Lus10038260.g
Lus10038268.g Lus10038270.g Lus10038271.g Lus10038278.g Lus10038279.g Lus10038280.g Lus10038285.g Lus10038290.g Lus10038291.g Lus10038292.g Lus10038294.g Lus10038302.g Lus10038303.g Lus10038305.g Lus10038307.g Lus10038308.g Lus10038319.g Lus10038324.g Lus10038327.g Lus10038328.g Lus10038334.g Lus10038337.g Lus10038342.g Lus10038345.g Lus10038346.g
Lus10038361.g Lus10038362.g Lus10038364.g Lus10038365.g Lus10038367.g Lus10038373.g Lus10038375.g Lus10038377.g Lus10038381.g Lus10038387.g Lus10038392.g Lus10038398.g Lus10038403.g Lus10038405.g Lus10038408.g Lus10038409.g Lus10038414.g Lus10038416.g Lus10038418.g Lus10038424.g Lus10038425.g Lus10038435.g Lus10038437.g Lus10038444.g Lus10038449.g
Lus10038455.g Lus10038458.g Lus10038464.g Lus10038476.g Lus10038483.g Lus10038495.g Lus10038499.g Lus10038501.g Lus10038509.g Lus10038510.g Lus10038512.g Lus10038519.g Lus10038528.g Lus10038531.g Lus10038546.g Lus10038550.g Lus10038557.g Lus10038561.g Lus10038575.g Lus10038601.g Lus10038606.g Lus10038624.g Lus10038627.g Lus10038633.g Lus10038634.g
Lus10038635.g Lus10038636.g Lus10038647.g Lus10038649.g Lus10038652.g Lus10038653.g Lus10038659.g Lus10038673.g Lus10038674.g Lus10038676.g Lus10038677.g Lus10038678.g Lus10038680.g Lus10038686.g Lus10038691.g Lus10038696.g Lus10038709.g Lus10038716.g Lus10038721.g Lus10038739.g Lus10038742.g Lus10038744.g Lus10038749.g Lus10038752.g Lus10038759.g
Lus10038764.g Lus10038771.g Lus10038776.g Lus10038780.g Lus10038783.g Lus10038784.g Lus10038786.g Lus10038790.g Lus10038800.g Lus10038806.g Lus10038808.g Lus10038812.g Lus10038814.g Lus10038818.g Lus10038819.g Lus10038820.g Lus10038823.g Lus10038827.g Lus10038832.g Lus10038837.g Lus10038840.g Lus10038847.g Lus10038850.g Lus10038857.g Lus10038861.g
Lus10038863.g Lus10038866.g Lus10038869.g Lus10038875.g Lus10038885.g Lus10038890.g Lus10038894.g Lus10038895.g Lus10038903.g Lus10038911.g Lus10038917.g Lus10038920.g Lus10038930.g Lus10038934.g Lus10038935.g Lus10038936.g Lus10038948.g Lus10038951.g Lus10038952.g Lus10038955.g Lus10038958.g Lus10038975.g Lus10038981.g Lus10038982.g Lus10038983.g
Lus10038987.g Lus10038989.g Lus10038996.g Lus10039000.g Lus10039002.g Lus10039007.g Lus10039010.g Lus10039013.g Lus10039016.g Lus10039019.g Lus10039025.g Lus10039028.g Lus10039029.g Lus10039032.g Lus10039033.g Lus10039043.g Lus10039046.g Lus10039053.g Lus10039054.g Lus10039069.g Lus10039073.g Lus10039074.g Lus10039075.g Lus10039076.g Lus10039079.g
Lus10039082.g Lus10039086.g Lus10039091.g Lus10039098.g Lus10039106.g Lus10039109.g Lus10039119.g Lus10039129.g Lus10039132.g Lus10039135.g Lus10039141.g Lus10039142.g Lus10039143.g Lus10039158.g Lus10039159.g Lus10039169.g Lus10039170.g Lus10039171.g Lus10039172.g Lus10039178.g Lus10039181.g Lus10039182.g Lus10039183.g Lus10039185.g Lus10039219.g
Lus10039222.g Lus10039223.g Lus10039225.g Lus10039226.g Lus10039234.g Lus10039235.g Lus10039240.g Lus10039244.g Lus10039245.g Lus10039267.g Lus10039270.g Lus10039274.g Lus10039283.g Lus10039287.g Lus10039292.g Lus10039296.g Lus10039297.g Lus10039312.g Lus10039316.g Lus10039323.g Lus10039324.g Lus10039326.g Lus10039331.g Lus10039334.g Lus10039335.g
Lus10039352.g Lus10039354.g Lus10039355.g Lus10039357.g Lus10039358.g Lus10039362.g Lus10039366.g Lus10039367.g Lus10039370.g Lus10039383.g Lus10039386.g Lus10039389.g Lus10039390.g Lus10039392.g Lus10039405.g Lus10039409.g Lus10039410.g Lus10039413.g Lus10039415.g Lus10039421.g Lus10039422.g Lus10039425.g Lus10039428.g Lus10039429.g Lus10039437.g
Lus10039438.g Lus10039440.g Lus10039443.g Lus10039444.g Lus10039445.g Lus10039449.g Lus10039455.g Lus10039459.g Lus10039460.g Lus10039462.g Lus10039463.g Lus10039464.g Lus10039465.g Lus10039471.g Lus10039473.g Lus10039476.g Lus10039477.g Lus10039484.g Lus10039487.g Lus10039491.g Lus10039499.g Lus10039500.g Lus10039501.g Lus10039502.g Lus10039507.g
Lus10039517.g Lus10039518.g Lus10039519.g Lus10039521.g Lus10039524.g Lus10039525.g Lus10039529.g Lus10039532.g Lus10039537.g Lus10039545.g Lus10039553.g Lus10039564.g Lus10039573.g Lus10039578.g Lus10039580.g Lus10039586.g Lus10039587.g Lus10039590.g Lus10039600.g Lus10039601.g Lus10039611.g Lus10039612.g Lus10039613.g Lus10039620.g Lus10039622.g
Lus10039623.g Lus10039629.g Lus10039633.g Lus10039641.g Lus10039644.g Lus10039647.g Lus10039648.g Lus10039650.g Lus10039651.g Lus10039652.g Lus10039655.g Lus10039656.g Lus10039657.g Lus10039663.g Lus10039672.g Lus10039673.g Lus10039675.g Lus10039677.g Lus10039684.g Lus10039685.g Lus10039690.g Lus10039708.g Lus10039709.g Lus10039711.g Lus10039712.g
Lus10039717.g Lus10039727.g Lus10039731.g Lus10039732.g Lus10039738.g Lus10039751.g Lus10039766.g Lus10039787.g Lus10039795.g Lus10039803.g Lus10039812.g Lus10039821.g Lus10039830.g Lus10039833.g Lus10039834.g Lus10039838.g Lus10039846.g Lus10039848.g Lus10039853.g Lus10039854.g Lus10039859.g Lus10039868.g Lus10039869.g Lus10039870.g Lus10039882.g
Lus10039886.g Lus10039893.g Lus10039899.g Lus10039907.g Lus10039919.g Lus10039924.g Lus10039926.g Lus10039927.g Lus10039928.g Lus10039929.g Lus10039934.g Lus10039936.g Lus10039944.g Lus10039948.g Lus10039949.g Lus10039957.g Lus10039963.g Lus10039969.g Lus10039972.g Lus10039973.g Lus10039976.g Lus10039979.g Lus10039986.g Lus10039988.g Lus10039989.g
Lus10039998.g Lus10040002.g Lus10040006.g Lus10040007.g Lus10040008.g Lus10040011.g Lus10040012.g Lus10040015.g Lus10040019.g Lus10040030.g Lus10040038.g Lus10040044.g Lus10040047.g Lus10040061.g Lus10040067.g Lus10040071.g Lus10040072.g Lus10040073.g Lus10040075.g Lus10040076.g Lus10040081.g Lus10040095.g Lus10040096.g Lus10040097.g Lus10040102.g
Lus10040103.g Lus10040107.g Lus10040113.g Lus10040114.g Lus10040121.g Lus10040124.g Lus10040136.g Lus10040140.g Lus10040143.g Lus10040150.g Lus10040154.g Lus10040157.g Lus10040169.g Lus10040170.g Lus10040175.g Lus10040176.g Lus10040181.g Lus10040183.g Lus10040188.g Lus10040193.g Lus10040196.g Lus10040198.g Lus10040199.g Lus10040201.g Lus10040203.g
Lus10040206.g Lus10040207.g Lus10040212.g Lus10040217.g Lus10040229.g Lus10040230.g Lus10040234.g Lus10040236.g Lus10040237.g Lus10040238.g Lus10040239.g Lus10040254.g Lus10040255.g Lus10040256.g Lus10040257.g Lus10040258.g Lus10040259.g Lus10040262.g Lus10040272.g Lus10040276.g Lus10040290.g Lus10040292.g Lus10040299.g Lus10040301.g Lus10040315.g
Lus10040333.g Lus10040335.g Lus10040336.g Lus10040339.g Lus10040343.g Lus10040344.g Lus10040347.g Lus10040348.g Lus10040351.g Lus10040355.g Lus10040361.g Lus10040363.g Lus10040365.g Lus10040367.g Lus10040375.g Lus10040381.g Lus10040384.g Lus10040385.g Lus10040387.g Lus10040388.g Lus10040389.g Lus10040391.g Lus10040394.g Lus10040399.g Lus10040401.g
Lus10040403.g Lus10040410.g Lus10040413.g Lus10040422.g Lus10040426.g Lus10040444.g Lus10040453.g Lus10040465.g Lus10040466.g Lus10040467.g Lus10040468.g Lus10040475.g Lus10040477.g Lus10040479.g Lus10040480.g Lus10040481.g Lus10040488.g Lus10040489.g Lus10040492.g Lus10040493.g Lus10040494.g Lus10040498.g Lus10040499.g Lus10040500.g Lus10040504.g
Lus10040505.g Lus10040509.g Lus10040514.g Lus10040516.g Lus10040522.g Lus10040524.g Lus10040529.g Lus10040534.g Lus10040539.g Lus10040546.g Lus10040548.g Lus10040549.g Lus10040554.g Lus10040555.g Lus10040556.g Lus10040560.g Lus10040561.g Lus10040566.g Lus10040567.g Lus10040568.g Lus10040574.g Lus10040576.g Lus10040579.g Lus10040582.g Lus10040584.g
Lus10040585.g Lus10040588.g Lus10040593.g Lus10040604.g Lus10040605.g Lus10040611.g Lus10040613.g Lus10040624.g Lus10040628.g Lus10040630.g Lus10040634.g Lus10040635.g Lus10040638.g Lus10040644.g Lus10040645.g Lus10040664.g Lus10040667.g Lus10040668.g Lus10040672.g Lus10040681.g Lus10040684.g Lus10040685.g Lus10040687.g Lus10040689.g Lus10040695.g
Lus10040696.g Lus10040700.g Lus10040703.g Lus10040704.g Lus10040712.g Lus10040717.g Lus10040718.g Lus10040719.g Lus10040726.g Lus10040731.g Lus10040738.g Lus10040739.g Lus10040742.g Lus10040745.g Lus10040748.g Lus10040749.g Lus10040752.g Lus10040763.g Lus10040773.g Lus10040780.g Lus10040782.g Lus10040786.g Lus10040787.g Lus10040790.g Lus10040801.g
Lus10040804.g Lus10040806.g Lus10040807.g Lus10040814.g Lus10040821.g Lus10040823.g Lus10040834.g Lus10040844.g Lus10040864.g Lus10040866.g Lus10040870.g Lus10040871.g Lus10040880.g Lus10040881.g Lus10040887.g Lus10040892.g Lus10040894.g Lus10040897.g Lus10040899.g Lus10040904.g Lus10040906.g Lus10040908.g Lus10040910.g Lus10040912.g Lus10040913.g
Lus10040918.g Lus10040922.g Lus10040924.g Lus10040930.g Lus10040942.g Lus10040944.g Lus10040948.g Lus10040950.g Lus10040965.g Lus10040966.g Lus10040968.g Lus10040979.g Lus10040981.g Lus10040982.g Lus10040985.g Lus10040986.g Lus10040992.g Lus10040997.g Lus10041000.g Lus10041002.g Lus10041007.g Lus10041009.g Lus10041015.g Lus10041018.g Lus10041021.g
Lus10041023.g Lus10041025.g Lus10041026.g Lus10041030.g Lus10041037.g Lus10041040.g Lus10041043.g Lus10041044.g Lus10041046.g Lus10041047.g Lus10041055.g Lus10041062.g Lus10041063.g Lus10041064.g Lus10041072.g Lus10041079.g Lus10041083.g Lus10041084.g Lus10041089.g Lus10041093.g Lus10041105.g Lus10041107.g Lus10041109.g Lus10041119.g Lus10041125.g
Lus10041127.g Lus10041130.g Lus10041137.g Lus10041138.g Lus10041139.g Lus10041144.g Lus10041150.g Lus10041152.g Lus10041159.g Lus10041160.g Lus10041165.g Lus10041167.g Lus10041174.g Lus10041176.g Lus10041178.g Lus10041179.g Lus10041180.g Lus10041182.g Lus10041183.g Lus10041186.g Lus10041188.g Lus10041189.g Lus10041197.g Lus10041200.g Lus10041207.g
Lus10041215.g Lus10041221.g Lus10041222.g Lus10041224.g Lus10041228.g Lus10041241.g Lus10041242.g Lus10041243.g Lus10041251.g Lus10041254.g Lus10041258.g Lus10041260.g Lus10041261.g Lus10041262.g Lus10041263.g Lus10041272.g Lus10041273.g Lus10041276.g Lus10041285.g Lus10041287.g Lus10041288.g Lus10041290.g Lus10041291.g Lus10041292.g Lus10041296.g
Lus10041306.g Lus10041307.g Lus10041313.g Lus10041315.g Lus10041338.g Lus10041355.g Lus10041356.g Lus10041360.g Lus10041362.g Lus10041365.g Lus10041366.g Lus10041369.g Lus10041389.g Lus10041395.g Lus10041396.g Lus10041397.g Lus10041402.g Lus10041406.g Lus10041409.g Lus10041413.g Lus10041421.g Lus10041426.g Lus10041428.g Lus10041430.g Lus10041432.g
Lus10041436.g Lus10041437.g Lus10041441.g Lus10041443.g Lus10041444.g Lus10041445.g Lus10041449.g Lus10041455.g Lus10041457.g Lus10041460.g Lus10041461.g Lus10041467.g Lus10041475.g Lus10041479.g Lus10041485.g Lus10041486.g Lus10041487.g Lus10041488.g Lus10041489.g Lus10041493.g Lus10041494.g Lus10041495.g Lus10041496.g Lus10041497.g Lus10041500.g
Lus10041502.g Lus10041503.g Lus10041506.g Lus10041511.g Lus10041512.g Lus10041516.g Lus10041521.g Lus10041526.g Lus10041528.g Lus10041530.g Lus10041533.g Lus10041534.g Lus10041541.g Lus10041543.g Lus10041554.g Lus10041558.g Lus10041560.g Lus10041562.g Lus10041566.g Lus10041570.g Lus10041571.g Lus10041575.g Lus10041577.g Lus10041578.g Lus10041579.g
Lus10041581.g Lus10041588.g Lus10041592.g Lus10041593.g Lus10041595.g Lus10041596.g Lus10041602.g Lus10041613.g Lus10041621.g Lus10041624.g Lus10041625.g Lus10041628.g Lus10041633.g Lus10041635.g Lus10041636.g Lus10041640.g Lus10041656.g Lus10041659.g Lus10041664.g Lus10041669.g Lus10041670.g Lus10041676.g Lus10041678.g Lus10041681.g Lus10041687.g
Lus10041698.g Lus10041702.g Lus10041703.g Lus10041704.g Lus10041705.g Lus10041710.g Lus10041719.g Lus10041729.g Lus10041730.g Lus10041735.g Lus10041737.g Lus10041740.g Lus10041744.g Lus10041746.g Lus10041748.g Lus10041752.g Lus10041753.g Lus10041762.g Lus10041763.g Lus10041769.g Lus10041775.g Lus10041780.g Lus10041787.g Lus10041789.g Lus10041794.g
Lus10041798.g Lus10041799.g Lus10041811.g Lus10041812.g Lus10041815.g Lus10041822.g Lus10041824.g Lus10041833.g Lus10041836.g Lus10041842.g Lus10041843.g Lus10041844.g Lus10041846.g Lus10041851.g Lus10041855.g Lus10041857.g Lus10041859.g Lus10041870.g Lus10041872.g Lus10041874.g Lus10041875.g Lus10041876.g Lus10041879.g Lus10041881.g Lus10041882.g
Lus10041883.g Lus10041884.g Lus10041885.g Lus10041886.g Lus10041887.g Lus10041899.g Lus10041901.g Lus10041906.g Lus10041910.g Lus10041921.g Lus10041931.g Lus10041940.g Lus10041952.g Lus10041959.g Lus10041960.g Lus10041967.g Lus10041974.g Lus10041978.g Lus10041991.g Lus10041999.g Lus10042006.g Lus10042012.g Lus10042019.g Lus10042021.g Lus10042033.g
Lus10042040.g Lus10042043.g Lus10042047.g Lus10042049.g Lus10042050.g Lus10042051.g Lus10042057.g Lus10042061.g Lus10042063.g Lus10042064.g Lus10042065.g Lus10042069.g Lus10042070.g Lus10042076.g Lus10042082.g Lus10042102.g Lus10042105.g Lus10042109.g Lus10042113.g Lus10042122.g Lus10042126.g Lus10042129.g Lus10042131.g Lus10042142.g Lus10042144.g
Lus10042150.g Lus10042156.g Lus10042167.g Lus10042168.g Lus10042176.g Lus10042177.g Lus10042183.g Lus10042186.g Lus10042189.g Lus10042193.g Lus10042199.g Lus10042200.g Lus10042201.g Lus10042211.g Lus10042218.g Lus10042223.g Lus10042225.g Lus10042227.g Lus10042228.g Lus10042241.g Lus10042253.g Lus10042254.g Lus10042264.g Lus10042271.g Lus10042275.g
Lus10042279.g Lus10042281.g Lus10042288.g Lus10042292.g Lus10042298.g Lus10042299.g Lus10042304.g Lus10042307.g Lus10042308.g Lus10042316.g Lus10042318.g Lus10042322.g Lus10042323.g Lus10042324.g Lus10042325.g Lus10042326.g Lus10042328.g Lus10042332.g Lus10042335.g Lus10042336.g Lus10042337.g Lus10042345.g Lus10042346.g Lus10042351.g Lus10042353.g
Lus10042356.g Lus10042357.g Lus10042358.g Lus10042362.g Lus10042370.g Lus10042371.g Lus10042372.g Lus10042385.g Lus10042386.g Lus10042389.g Lus10042392.g Lus10042393.g Lus10042402.g Lus10042406.g Lus10042407.g Lus10042422.g Lus10042424.g Lus10042435.g Lus10042438.g Lus10042439.g Lus10042442.g Lus10042447.g Lus10042448.g Lus10042455.g Lus10042456.g
Lus10042457.g Lus10042458.g Lus10042461.g Lus10042475.g Lus10042478.g Lus10042482.g Lus10042499.g Lus10042501.g Lus10042503.g Lus10042505.g Lus10042512.g Lus10042514.g Lus10042526.g Lus10042531.g Lus10042537.g Lus10042538.g Lus10042554.g Lus10042556.g Lus10042559.g Lus10042562.g Lus10042564.g Lus10042565.g Lus10042571.g Lus10042576.g Lus10042577.g
Lus10042584.g Lus10042595.g Lus10042602.g Lus10042605.g Lus10042606.g Lus10042618.g Lus10042620.g Lus10042622.g Lus10042625.g Lus10042628.g Lus10042632.g Lus10042637.g Lus10042645.g Lus10042646.g Lus10042647.g Lus10042654.g Lus10042655.g Lus10042656.g Lus10042664.g Lus10042667.g Lus10042669.g Lus10042671.g Lus10042673.g Lus10042675.g Lus10042681.g
Lus10042683.g Lus10042685.g Lus10042686.g Lus10042690.g Lus10042692.g Lus10042700.g Lus10042701.g Lus10042710.g Lus10042717.g Lus10042723.g Lus10042726.g Lus10042733.g Lus10042734.g Lus10042735.g Lus10042739.g Lus10042741.g Lus10042745.g Lus10042746.g Lus10042768.g Lus10042770.g Lus10042771.g Lus10042774.g Lus10042785.g Lus10042787.g Lus10042795.g
Lus10042796.g Lus10042798.g Lus10042800.g Lus10042801.g Lus10042813.g Lus10042815.g Lus10042816.g Lus10042817.g Lus10042820.g Lus10042821.g Lus10042825.g Lus10042828.g Lus10042829.g Lus10042833.g Lus10042843.g Lus10042844.g Lus10042847.g Lus10042848.g Lus10042849.g Lus10042852.g Lus10042854.g Lus10042856.g Lus10042857.g Lus10042858.g Lus10042861.g
Lus10042865.g Lus10042867.g Lus10042868.g Lus10042875.g Lus10042880.g Lus10042882.g Lus10042885.g Lus10042892.g Lus10042894.g Lus10042899.g Lus10042901.g Lus10042910.g Lus10042912.g Lus10042913.g Lus10042915.g Lus10042918.g Lus10042927.g Lus10042930.g Lus10042933.g Lus10042937.g Lus10042938.g Lus10042941.g Lus10042942.g Lus10042952.g Lus10042953.g
Lus10042955.g Lus10042965.g Lus10042966.g Lus10042967.g Lus10042978.g Lus10042979.g Lus10042980.g Lus10042988.g Lus10042992.g Lus10042996.g Lus10042997.g Lus10042998.g Lus10043000.g Lus10043002.g Lus10043003.g Lus10043004.g Lus10043005.g Lus10043013.g Lus10043014.g Lus10043017.g Lus10043019.g Lus10043020.g Lus10043036.g Lus10043053.g Lus10043055.g
Lus10043060.g Lus10043061.g Lus10043064.g Lus10043066.g Lus10043067.g Lus10043072.g Lus10043076.g Lus10043080.g Lus10043083.g Lus10043085.g Lus10043088.g Lus10043091.g Lus10043092.g Lus10043093.g Lus10043095.g Lus10043098.g Lus10043103.g Lus10043106.g Lus10043107.g Lus10043111.g Lus10043112.g Lus10043119.g Lus10043120.g Lus10043121.g Lus10043123.g
Lus10043132.g Lus10043135.g Lus10043136.g Lus10043137.g Lus10043139.g Lus10043149.g Lus10043153.g Lus10043157.g Lus10043170.g Lus10043179.g Lus10043181.g Lus10043186.g Lus10043187.g Lus10043190.g Lus10043192.g Lus10043195.g Lus10043199.g Lus10043200.g Lus10043206.g Lus10043209.g Lus10043211.g Lus10043213.g Lus10043217.g Lus10043221.g Lus10043233.g
Lus10043234.g Lus10043235.g Lus10043236.g Lus10043239.g Lus10043243.g Lus10043246.g Lus10043256.g Lus10043260.g Lus10043262.g Lus10043263.g Lus10043264.g Lus10043269.g Lus10043272.g Lus10043276.g Lus10043286.g Lus10043289.g Lus10043299.g Lus10043301.g Lus10043304.g Lus10043306.g Lus10043325.g Lus10043332.g Lus10043337.g Lus10043338.g Lus10043344.g
Lus10043348.g Lus10043350.g Lus10043351.g Lus10043353.g Lus10043361.g Lus10043363.g Lus10043368.g Lus10043369.g Lus10043377.g Lus10043380.g Lus10043381.g Lus10043382.g Lus10043385.g Lus10043387.g Lus10043390.g Lus10043391.g Lus10043395.g Lus10043399.g Lus10043401.g Lus10043403.g Lus10043410.g Lus10043412.g Lus10043417.g Lus10043418.g Lus10043420.g
Lus10043423.g Lus10043426.g Lus10043432.g Lus10043438.g Lus10043441.g Lus10043445.g Lus10043448.g Lus10043450.g Lus10043452.g Lus10043460.g Lus10043463.g Lus10043464.g Lus10043467.g Lus10043471.g Lus10043472.g Lus10043473.g Lus10043474.g Lus10043475.g Lus10043480.g Lus10043483.g

Regulon: Lus10040427.g targets
